Ascorbate and aldarate metabolism in Hafnia alvei BIDMC 31
Subsystem of AGORA2 Hafnia alvei BIDMC 31, a genome-scale metabolic model of Hafnia alvei BIDMC 31, version 2.01. It holds 7 reactions and 8 genes.
Reactions are grouped by the subsystem they have in other AGORA2 strains.

reaction | equation | compartment | EC | gene rule | PMID
ANOX: L-Arabinose:NAD+ 1-oxidoreductase | L-arabinose + NAD+ <-> L-Arabinono-1,4-lactone + H+ + NADH | cytoplasm | 1.1.1.46 | g.209992.CDS.2148 or g.209992.CDS.2148 | -
ASCBPL: L-ascorbate 6-phosphate lactonase | L-ascorbate-6-phosphate + H2O -> 3-keto-L-gulonate-6-phosphate + H+ | cytoplasm | 3.1.1.- | g.209992.CDS.4581 | -
GALCTD: galactarate dehydratase | D-Galactarate -> 5-Dehydro-4-deoxy-D-glucarate + H2O | cytoplasm | 4.2.1.42 | g.209992.CDS.3873 or g.209992.CDS.2515 or g.209992.CDS.4421 | -
GLCRAL: 5-dehydro-4-deoxyglucarate aldolase | 5-Dehydro-4-deoxy-D-glucarate -> 2-Hydroxy-3-oxopropanoate + Pyruvate | cytoplasm | 4.1.2.20 | g.209992.CDS.3942 | -
2DH3DGLCA: 2-dehydro-3-deoxyglucarate aldolase (EC 4.1.2.20) | 2-Hydroxy-3-oxopropanoate + Pyruvate <-> 2-Dehydro-3-deoxy-D-glucarate | cytoplasm | 4.1.2.20 | g.209992.CDS.3942 | -
GLCRD: glucarate dehydratase | D-glucarate(2-) -> 5-Dehydro-4-deoxy-D-glucarate + H2O | cytoplasm | 4.2.1.40 | g.209992.CDS.3932 or g.209992.CDS.3822 | -
GLCRHL: D-glucarate hydro-lyase | D-glucarate(2-) -> 2-Dehydro-3-deoxy-D-glucarate + H2O | cytoplasm | 4.2.1.40 | g.209992.CDS.3822 or g.209992.CDS.3932 | -

Genes: g.209992.CDS.3942, g.209992.CDS.2148, g.209992.CDS.4581, g.209992.CDS.3873, g.209992.CDS.2515, g.209992.CDS.4421, g.209992.CDS.3932, g.209992.CDS.3822